Organism: Mucilaginibacter oryzae. Proteins placed by automatic annotation (unreviewed entries).

Sub-pathway: chorismate from D-erythrose 4-phosphate and phosphoenolpyruvate
Step 3 of 7: 3-dehydroquinate dehydratase (EC 4.2.1.10). Genes: aroQ (LX99_01507, A0A316HG78)
  3-dehydroquinate = 3-dehydroshikimate + H2O [RHEA:21096]
Step 5 of 7: shikimate kinase (EC 2.7.1.71). Genes: aroK (LX99_02753, A0A316HBK1)
  shikimate + ATP = 3-phosphoshikimate + ADP + H(+) [RHEA:13121]
Step 6 of 7: 3-phosphoshikimate 1-carboxyvinyltransferase (EC 2.5.1.19). Genes: aroA (LX99_03114, A0A316HQZ6)
  3-phosphoshikimate + phosphoenolpyruvate = 5-O-(1-carboxyvinyl)-3-phosphoshikimate + phosphate [RHEA:21256]
Step 7 of 7: chorismate synthase (EC 4.2.3.5). Genes: aroC (LX99_03115, A0A316HAH4)
  5-O-(1-carboxyvinyl)-3-phosphoshikimate = chorismate + phosphate [RHEA:21020]

Pathway: chorismate biosynthesis (metabolic intermediate biosynthesis) in Mucilaginibacter oryzae.
